D-gluconate degradation in Cyprinodon variegatus

Class: Carbohydrate acid metabolism. Proteins placed by automatic annotation (unreviewed entries).

Member: gluconokinase (EC 2.7.1.12). Genes: IDNK (A0A3Q2CIF4)
  D-gluconate + ATP = 6-phospho-D-gluconate + ADP + H(+) [RHEA:19433]
